Polyprenyl Metabolism in Streptomyces catenulae NRRL B 2342
Subsystem of EMBL GEMs Streptomyces catenulae NRRL B 2342, a genome-scale metabolic model of Streptomyces catenulae NRRL B 2342. It holds 5 reactions and 2 genes.
The model file names no subsystems; reactions are grouped by the subsystem or pathway that their identifiers have in BiGG, VMH, KEGG or MetaCyc, so a group may be only a fragment of its pathway.

1. DCPDPS
   Farnesyl diphosphate + 7 Isopentenyl diphosphate → 7 Diphosphate + (E,E,E,E,E,E,E,Z,Z) Decaprenyl diphosphate  (cytosol)

2. UDPDPS2
   Isopentenyl diphosphate + (E,E,E,E,E,E,E,Z,Z) Decaprenyl diphosphate → Diphosphate + Undecaprenyl diphosphate  (cytosol)
   Genes: WP_030286923.1

3. Decaprenyl synthase (DPPS), EC 2.5.1.91
   Farnesyl diphosphate + 7 Isopentenyl diphosphate → 7 Diphosphate + All trans Decaprenyl diphosphate  (cytosol)

4. Undecaprenyl-diphosphate synthase (UDPDPS)
   Isopentenyl diphosphate + All trans Decaprenyl diphosphate → Diphosphate + Undecaprenyl diphosphate  (cytosol)
   Genes: WP_030286923.1

5. 2C-methyl-D-erythritol 2,4 cyclodiphosphate dehydratase (MECDPDH)
   2-C-methyl-D-erythritol 2,4-cyclodiphosphate + H+ → 1-hydroxy-2-methyl-2-(E)-butenyl 4-diphosphate + H2O  (cytosol)
   Genes: WP_030288031.1

Genes: WP_030288031.1, WP_030286923.1